# Pathways in cancer - Dipodomys spectabilis (banner-tailed kangaroo rat) (part 1 of 2)
KEGG pathway dsp05200
Organism: Dipodomys spectabilis (banner-tailed kangaroo rat) (Eukaryotes > Animals > Mammals > Rodents)
Derived from the reference map by orthology, which does not show that the pathway is active here.
Class: Human Diseases > Cancer: overview

Interactions and regulation (reference wiring, genes placed by orthology)
Key: -> activation, -| inhibition, => induced expression, =| repressed expression, --- binding, -+- dissociation, ..> indirect effect, -/- lost interaction, ... state change.
Testosterone -> Ar
Dihydrotestosterone -> Ar
the complex of Ar + Hsp90ab1/Hsp90aa1/Hsp90b1 -> Ar
Progesterone/Flutamide/Estradiol-17beta -> Ar
Cholesterol --- Shh
Shh -| Ptch1
Ptch1 -| Smo
Smo -> Sufu
Sufu -/- Gli1/Gli2/Gli3
Gli1/Gli2/Gli3 => Bmp2/Bmp4; Gli1; Wnt1 group (Wnt1, Wnt2b, Wnt2, Wnt3a, Wnt3, Wnt4, Wnt5b, Wnt5a, Wnt6, Wnt7b, Wnt7a, Wnt8b, Wnt8a, Wnt9a, Wnt9b, Wnt10b, Wnt10a, Wnt11, Wnt16); Hhip; Ptch1/Ptch2
Jag1/Jag2 -> Notch1 group (Notch1, Notch2, Notch3, Notch4)
Notch1 group => Erbb2; Hes1/Hes5; Hey2/Heyl/Hey1; Flt4
Dll1/Dll3/Dll4 -> Notch1 group
Fumarate -| Egln2/Egln3/Egln1
Egln2/Egln3/Egln1 -/- Hif1a/Epas1
Hif1a/Epas1 => Slc2a1; Vegfa group (Vegfa, Vegfb, Pgf, Vegfd, Vegfc); Pdgfb; Tgfb1/Tgfb2/Tgfb3; Tgfa
Hif1a/Epas1 --- Arnt/Arnt2; Ep300/Crebbp
the complex of Elob/122099637 [ELOB]/122099638 [ELOB] + Eloc + Vhl + Cul2 + Rbx1 -/- Hif1a/Epas1
Acrolein -| Keap1
Keap1 -| Nfe2l2
Nfe2l2 => Hmox1; Nqo1; Mgst1 group (Mgst1, Mgst3, Gstm3, Gsto2, Gsto1, Mgst2, 122095885 [GST], 122095930 [GST], 122095972 [GST], 122101582 [GST], 122101584 [GST], 122101585 [GST], 122101586 [GST], 122108206 [GST], 122108215 [GST], 122108223 [GST], 122108253 [GST], 122108258 [GST], 122108271 [GST], 122108287 [GST], 122105104 [GSTP], 122105105 [GSTP]); Txnrd2/Txnrd3/Txnrd1
4-Hydroxynonenal -| Keap1
Superoxide -| Keap1
Hydrogen peroxide -| Keap1
Hydroperoxyl radical -| Keap1
Hydroxyl radical -| Keap1
Faslg -> Fas
Fas -> Fadd
Fadd -> Casp8
Casp8 -> Bid
Bid ..> 122110854 [CYC] group (122110854 [CYC], 122112201 [CYC], 122115021 [CYC], 122116980 [CYC], 122117286 [CYC], 122124195 [CYC])
122110854 [CYC] group -> Casp9
122110854 [CYC] group --- Apaf1
Casp9 -> Casp3/Casp7
Tgfb1/Tgfb2/Tgfb3 -> the complex of Tgfbr1 + Tgfbr2
the complex of Tgfbr1 + Tgfbr2 -/- Smad2/Smad3
Smad2/Smad3 --- Smad4
Casp3 -> Dcc
Dcc -/- the complex of Casp9 + Appl1
the complex of Casp9 + Appl1 -/- Casp3
Kif7 --- Sufu
Nitric oxide -| Keap1
Bcl2l1 -| Bax; Bak1
Bak1 -> 122110854 [CYC] group
Bax -> 122110854 [CYC] group
Pmaip1 -| Bcl2
Bcl2 -| Bax
Bad -| Bcl2
Bbc3 -| Bcl2
Bcl2l11 -| Bcl2
Mecom -> the complex of Ctbp1/Ctbp2 + Hdac1/Hdac2
Wnt1 group -> the complex of Fzd7 group (Fzd7, Fzd1, Fzd2, Fzd3, Fzd4, Fzd5, Fzd8, Fzd6, Fzd10, Fzd9) + Lrp6/Lrp5
the complex of Fzd7 group + Lrp6/Lrp5 -> Dvl3/Dvl2/Dvl1
Dvl3/Dvl2/Dvl1 -| Gsk3b
Gsk3b -/- Ctnnb1
Ctnnb1 -> Tcf7 group (Tcf7, Tcf7l1, Tcf7l2, Lef1)
Tcf7 group => Birc5/122097907 [BIRC5]; Myc; Ccnd1
F2 -> F2r group (F2r, Lpar1, Lpar2, Lpar3, Lpar4, Lpar5, Lpar6, Agtr1); Cxcr4
Agt -> F2r group; Cxcr4
Frat1/Frat2 --- Dvl3/Dvl2/Dvl1
Runx1/Mecom -> the complex of Ctbp1/Ctbp2 + Hdac1/Hdac2
Prostaglandin E2 -> Ptger1 group (Ptger1, Ptger2, Ptger3, Ptger4)
Cxcl12 -> Cxcr4
1-Acyl-sn-glycerol 3-phosphate -> F2r group; Cxcr4
122118979 [CDKN2A] -/- Mdm2
Mdm2 -| Tp53
Tp53 -/- Cdkn1a; Gadd45b/Gadd45a/Gadd45g; Bak1; Polk; Bax; Ddb2
Cdkn1a -| the complex of Ccnd1/Ccnd3/122102140 [CCND2] + Cdk4/Cdk6
the complex of Ccnd1/Ccnd3/122102140 [CCND2] + Cdk4/Cdk6 phosphorylates Rb1
Rb1 -+- E2f1/E2f2/E2f3
Col4a3 group (Col4a3, Col4a4, Col4a6, Col4a5, Col4a1, Col4a2, Lama2, Lama1, Lama3, Lama5, Lama4, Lamb1, Lamb2, Lamb3, Lamb4, Lamc1, Lamc2, Lamc3, Fn1) -> the complex of Itgb1 + Itga2 group (Itga2, Itga2b, Itga3, Itga6, Itgav)
the complex of Itgb1 + Itga2 group -> Ptk2
Ptk2 -> Pik3cb group (Pik3cb, Pik3ca, Pik3cd, Pik3r2, Pik3r1, 122123339 [PIK3CA_B_D], 122108047 [PIK3R1_2_3])
Pik3cb group -> Phosphatidylinositol-3,4,5-trisphosphate
Phosphatidylinositol-3,4,5-trisphosphate -> Akt2/Akt1/Akt3
Akt2/Akt1/Akt3 -| Gsk3b; Casp9; Bad; Foxo1; Cdkn1b; Cdkn1a (phosphorylation)
Akt2/Akt1/Akt3 -> Chuk/Ikbkb/Ikbkg; Mtor; Mdm2 (phosphorylation)
Chuk/Ikbkb/Ikbkg phosphorylates Nfkbia
Nfkbia -+- Nfkb1/Nfkb2/Rela
Nfkb1/Nfkb2/Rela => Ptgs2; Nos2; Bcl2; Birc2/Xiap; Bcl2l1; Traf1 group (Traf1, Traf2, Traf3, Traf4, Traf5, Traf6); Ccnd1
Mtor -> Rps6kb2/Rps6kb1 (phosphorylation)
Bad -| Bcl2l1
F2 -> Bdkrb1 group (Bdkrb1, Bdkrb2, Ednra, Ednrb)
Bdkrb1 group -> Gnaq/Gna11
Gnaq/Gna11 -> Plcb3 group (Plcb3, Plcb2, Plcb1, Plcb4)
Plcb3 group -> D-myo-Inositol 1,4,5-trisphosphate; Diacylglycerol; Calcium cation
Calcium cation -> Rasgrp1 group (Rasgrp1, Rasgrp2, Rasgrp3, Rasgrp4)
Rasgrp1 group -> Kras/Hras/Nras
Kras/Hras/Nras -> Araf/Braf/Raf1; Pik3cb group; Rassf1; Ralgds group (Ralgds, 122114492 [RALGDS], 122114847 [RALGDS], 122120732 [RALGDS], 122120746 [RALGDS], 122120747 [RALGDS], 122120774 [RALGDS], 122120806 [RALGDS], 122120809 [RALGDS], 122120812 [RALGDS], 122120814 [RALGDS], 122120818 [RALGDS], 122120862 [RALGDS], 122120901 [RALGDS], 122120903 [RALGDS], 122120905 [RALGDS], 122124476 [RALGDS])
Araf/Braf/Raf1 -> Map2k1/Map2k2 (phosphorylation)
Map2k1/Map2k2 -> Mapk1/Mapk3 (phosphorylation)
Mapk1/Mapk3 -> Jun; Fos; Myc; Ets1; Rps6ka5 (phosphorylation)
Myc => Vegfa group; Cxcl8; Mmp1/Mmp2/Mmp9; Ccnd1; Cdk4
Fos => Vegfa group; Cxcl8; Mmp1/Mmp2/Mmp9; Ccnd1; Cdk4
Jun => Vegfa group; Cxcl8; Mmp1/Mmp2/Mmp9; Ccnd1; Cdk4
Rps6ka5 => Myc
Ets1 => Vegfa group; Mmp1/Mmp2/Mmp9; Cxcl8; Ccnd1; Cdk4
Rassf1 -/- Stk4; Ccnd1
Ralgds group -> Rala/Ralb; Rac1 group (Rac1, Rac2, Rac3, Rhoa, 122115017 [RHOA])
Rac1 group ..> Mapk10/Mapk9/Mapk8
Rala/Ralb -> Ralbp1; Pld1/Pld2
Pld1/Pld2 -> Phosphatidate
Ralbp1 -| Cdc42 group (Cdc42, Rac1, Rac2, Rac3, 122119115 [CDC42])
Diacylglycerol -> Prkca/Prkcb/Prkcg; Rasgrp1 group
Kng1 -> Bdkrb1 group
Edn1 -> Bdkrb1 group
Bcr/Abl1 -> 122103309 [STAT5A]/122100261 [STAT5B]; Grb2
Bcr/Abl1 -> the complex of Crkl/Crk + Cbl (phosphorylation)
the complex of Crkl/Crk + Cbl -> Pik3cb group
122103309 [STAT5A]/122100261 [STAT5B] => Bcl2l1; Pim1/Pim2
Grb2 -> Sos1/Sos2
Sos1/Sos2 -> Kras/Hras/Nras
Pten -/- Phosphatidylinositol-3,4,5-trisphosphate
Nkx3-1 -/- Akt2/Akt1/Akt3
122118979 [CDKN2A] -/- the complex of Ccnd1/Ccnd3/122102140 [CCND2] + Cdk4/Cdk6
Tert -> DNA
the complex of Myc + Max -| Zbtb17
Zbtb17 => Cdkn2b
Cdkn2b -| the complex of Ccnd1/Ccnd3/122102140 [CCND2] + Cdk4/Cdk6
Agt -> Bdkrb1 group
Il2 group (Il2, Il3, Il4, Il5, Il7, Il12a, Il12b, Il13, Il15, Il23a, Epo, Ifng, 122112101 [IL6], 122112102 [IL6], 122112217 [IL6], 122118940 [IFNA], 122118944 [IFNA], 122118945 [IFNA], 122118948 [IFNA], 122118949 [IFNA], 122118950 [IFNA], 122118956 [IFNA], 122118961 [IFNA], 122118984 [IFNA]) -> Il2ra group (Il2ra, Il2rb, Il2rg, Il4r, Csf2rb, Il5ra, Il6r, Il6st, Il7r, Il12rb1, Il12rb2, Il13ra1, Il15ra, Il23r, Epor, Ifnar1, Ifnar2, Ifngr1, Ifngr2)
Il2ra group -> Jak1/Jak2/Jak3
Jak1/Jak2/Jak3 -> Stat3; Stat1; 122103309 [STAT5A]/122100261 [STAT5B]; Stat2/Stat4/Stat6 (phosphorylation)
Stat3 => Vegfa group
Stat1 => Vegfa group
the complex of Skp2 + Skp1 group (Skp1, Cul1, Rbx1, 122112677 [SKP1]) -| Cdkn1b
Cdkn1b -| the complex of Cdk2 + Ccne1/Ccne2
the complex of Cdk2 + Ccne1/Ccne2 phosphorylates Rb1
Tgfa -> Egfr
Egfr -> Pik3cb group; Jak1/Jak2/Jak3; Plcg1
Plcg1 -> Diacylglycerol; Calcium cation
Prkca/Prkcb/Prkcg -> Araf/Braf/Raf1; Elk1
Prkca/Prkcb/Prkcg ..> Kras/Hras/Nras
Calcium cation -> Prkca/Prkcb/Prkcg; Calm2 group (Calm2, Calml3, Calml5, Calm1, Calml4, Calm3, 122124059 [CALM], 122126861 [CALM])
Calm2 group -> Camk2g group (Camk2g, Camk2a, Camk2d, Camk2b)
Camk2g group -> Kras/Hras/Nras (indirect effect)
Pdgfa/Pdgfb -> Pdgfra/Pdgfrb
Pdgfra/Pdgfrb -> Plcg1; Grb2; Pik3cb group
Igf1/Igf2 -> Igf1r
Igf1r -> Plcg1; Grb2; Pik3cb group
Kitlg -> Kit
Kit -> Pik3cb group; Grb2
Flt3lg -> Flt3
Flt3 -> Pik3cb group; Grb2
Egf -> Egfr
Erbb2 -> Pik3cb group; Jak1/Jak2/Jak3
Eml4/Alk -> Jak1/Jak2/Jak3; Pik3cb group
Eml4/Alk -> Kras/Hras/Nras (indirect effect)
Rassf5 --- Rassf1
Hgf -> Met
Met -> Grb2
Fgf1 group (Fgf1, Fgf2, Fgf17, Fgf16, Fgf3, Fgf18, Fgf6, Fgf5, Fgf9, Fgf7, Fgf8, Fgf10, Fgf22, Fgf20, Fgf21, Fgf23) -> Fgfr1 group (Fgfr1, Fgfr2, Fgfr3, Fgfr4)
Fgfr1 group -> Grb2
Ntrk1 group (Ntrk1, Tpm3, Tpr, Tfg, 122108101 [TPM3]) ..> Kras/Hras/Nras
Ret group (Ret, Ccdc6, Ncoa4, 122124495 [RET]) ..> Kras/Hras/Nras
Rassf1 -/- Kras/Hras/Nras
Dapk3/Dapk1/Dapk2 -/- Mapk1/Mapk3
Pax8/Pparg --- Rxra/Rxrb/Rxrg
Estradiol-17beta --- the complex of Ncoa1/Ncoa3 + Fos/Jun/Sp1 + Esr1/Esr2
the complex of Ncoa1/Ncoa3 + Fos/Jun/Sp1 + Esr1/Esr2 => Ccnd1; Myc; Ppard
Zbtb16/Rara => Jup; Ccna1/Ccna2
Jup => Ppard; Myc; Ccnd1
Jup --- Tcf7 group
Pml/Rara -| Spi1
Pml/Rara => Jup; Ccna1/Ccna2
Spi1 -/- Csf3r; 122106852 [CSF2RA]; Csf1r
Runx1/Runx1t1 -| Spi1; Cebpa
Runx1/Runx1t1 => Jup
Runx1/Runx1t1 -/- Csf1r
Cebpa -/- Csf3r; 122112101 [IL6]/122112102 [IL6]/122112217 [IL6]; E2f1/E2f2/E2f3; Myc
Runx1 -/- Csf1r
Eml4/Alk -> Plcg1
Retinoate/9-cis-Retinoic acid -/- the complex of Rarb + Rxra/Rxrb/Rxrg
Estradiol-17beta --- Esr1/Esr2

Genes
Wnt2b (122104095): protein Wnt-2b [K00182]
Wnt2 (122121825): protein Wnt-2 [K00182]
Wnt3a (122098964): protein Wnt-3a [K00312]
Wnt3 (122103469): proto-oncogene Wnt-3 [K00312]
Nqo1 (122126124): NAD(P)H dehydrogenase [quinone] 1 [K00355; EC 1.6.5.2]
Wnt4 (122115226): protein Wnt-4 [K00408]
Wnt5b (122099575): LOW QUALITY PROTEIN: protein Wnt-5b [K00444]
Wnt5a (122108141): protein Wnt-5a isoform X1 [K00444]
Wnt6 (122107573): protein Wnt-6 [K00445]
Hmox1 (122119246): heme oxygenase 1 [K00510; EC 1.14.14.18]
Wnt7b (122096831): protein Wnt-7b [K00572]
Wnt7a (122108198): protein Wnt-7a [K00572]
Wnt8b (122115988): protein Wnt-8b [K00714]
Wnt8a (122118246): protein Wnt-8a [K00714]
122095885: glutathione S-transferase theta-4-like [K00799; EC 2.5.1.18]
122095930: glutathione S-transferase theta-3 [K00799; EC 2.5.1.18]
122095972: glutathione S-transferase theta-1-like [K00799; EC 2.5.1.18]
122101582: glutathione S-transferase A2-like isoform X1 [K00799; EC 2.5.1.18]
122101584: glutathione S-transferase A4-like [K00799; EC 2.5.1.18]
122101585: glutathione S-transferase A3-like isoform X1 [K00799; EC 2.5.1.18]
122101586: glutathione S-transferase A4-like [K00799; EC 2.5.1.18]
Mgst1 (122102713): microsomal glutathione S-transferase 1 [K00799; EC 2.5.1.18]
Mgst3 (122106063): microsomal glutathione S-transferase 3 [K00799; EC 2.5.1.18]
Gstm3 (122108196): glutathione S-transferase Mu 3 [K00799; EC 2.5.1.18]
122108206: glutathione S-transferase Mu 4 [K00799; EC 2.5.1.18]
122108215: glutathione S-transferase Mu 1-like [K00799; EC 2.5.1.18]
122108223: glutathione S-transferase Mu 2 isoform X1 [K00799; EC 2.5.1.18]
122108253: glutathione S-transferase Mu 2 [K00799; EC 2.5.1.18]
122108258: LOW QUALITY PROTEIN: glutathione S-transferase Mu 4-like [K00799; EC 2.5.1.18]
122108271: glutathione S-transferase Mu 1-like [K00799; EC 2.5.1.18]
122108287: glutathione S-transferase Mu 1-like isoform X1 [K00799; EC 2.5.1.18]
Gsto2 (122115922): glutathione S-transferase omega-2 [K00799; EC 2.5.1.18]
Gsto1 (122115966): glutathione S-transferase omega-1 [K00799; EC 2.5.1.18]
Mgst2 (122127203): microsomal glutathione S-transferase 2 [K00799; EC 2.5.1.18]
Pik3cb (122095294): phosphatidylinositol 4,5-bisphosphate 3-kinase catalytic subunit beta isoform [K00922; EC 2.7.1.153]
Pik3ca (122107232): phosphatidylinositol 4,5-bisphosphate 3-kinase catalytic subunit alpha isoform [K00922; EC 2.7.1.153]
Pik3cd (122121501): phosphatidylinositol 4,5-bisphosphate 3-kinase catalytic subunit delta isoform isoform X1 [K00922; EC 2.7.1.153]
122123339: phosphatidylinositol 4,5-bisphosphate 3-kinase catalytic subunit delta isoform-like [K00922; EC 2.7.1.153]
Wnt9a (122098938): LOW QUALITY PROTEIN: protein Wnt-9a [K01064]
Wnt9b (122103516): protein Wnt-9b [K01064]
Pten (122115868): phosphatidylinositol 3,4,5-trisphosphate 3-phosphatase and dual-specificity protein phosphatase PTEN [K01110; EC 3.1.3.16, 3.1.3.48, 3.1.3.67]
Pld1 (122107290): phospholipase D1 isoform X1 [K01115; EC 3.1.4.4]
Pld2 (122108633): phospholipase D2 [K01115; EC 3.1.4.4]
Plcg1 (122120202): 1-phosphatidylinositol 4,5-bisphosphate phosphodiesterase gamma-1 [K01116; EC 3.1.4.11]
F2 (122104962): prothrombin [K01313; EC 3.4.21.5]
Wnt10b (122106350): protein Wnt-10b [K01357]
Wnt10a (122107497): protein Wnt-10a [K01357]
Wnt11 (122115365): protein Wnt-11 isoform X1 [K01384]
Mmp1 (122110407): interstitial collagenase [K01388; EC 3.4.24.7]
Mmp2 (122116321): 72 kDa type IV collagenase [K01398; EC 3.4.24.24]
Mmp9 (122120286): matrix metalloproteinase-9 [K01403; EC 3.4.24.35]
Wnt16 (122121786): protein Wnt-16 [K01558]
Fh (122103797): fumarate hydratase, mitochondrial [K01679; EC 4.2.1.2]
Apaf1 (122119240): apoptotic protease-activating factor 1 [K02084]
Apc (122118219): adenomatous polyposis coli protein isoform X1 [K02085]
Apc2 (122122822): LOW QUALITY PROTEIN: adenomatous polyposis coli protein 2 [K02085]
Cdk4 (122124085): cyclin-dependent kinase 4 [K02089; EC 2.7.11.22]
Cdk6 (122111839): cyclin-dependent kinase 6 [K02091; EC 2.7.11.22]
Ctnnb1 (122124883): catenin beta-1 [K02105]
Axin1 (122098148): axin-1 isoform X1 [K02157]
Bad (122105036): bcl2-associated agonist of cell death isoform X1 [K02158]
Bax (122125840): apoptosis regulator BAX [K02159]
Bcl2 (122119434): apoptosis regulator Bcl-2 isoform X1 [K02161]
Calm2 (122104536): calmodulin-2 [K02183]
Calml3 (122113235): calmodulin-like protein 3 [K02183]
Calml5 (122113280): calmodulin-like protein 5 [K02183]
Calm1 (122118832): calmodulin-1 [K02183]
Calml4 (122122996): calmodulin-like protein 4 isoform X1 [K02183]
122124059: calmodulin-1-like [K02183]
Calm3 (122125740): calmodulin-3 [K02183]
122126861: calmodulin-like [K02183]
Casp3 (122126104): caspase-3 isoform X1 [K02187; EC 3.4.22.56]
Cdk2 (122124349): cyclin-dependent kinase 2 isoform X1 [K02206; EC 2.7.11.22]
Fzd2 (122103290): frizzled-2 [K02235]
Fzd3 (122125249): frizzled-3 isoform X1 [K02329]
Dvl3 (122096769): segment polarity protein dishevelled homolog DVL-3 [K02353]
Dvl2 (122100418): segment polarity protein dishevelled homolog DVL-2 isoform X1 [K02353]
Dvl1 (122127322): segment polarity protein dishevelled homolog DVL-1 isoform X1 [K02353]
Fzd4 (122114819): frizzled-4 [K02354]
Fadd (122099877): FAS-associated death domain protein [K02373]
Fzd5 (122107578): frizzled-5 [K02375]
Fzd8 (122113306): frizzled-8 [K02375]
Fzd6 (122102404): frizzled-6 [K02376]
Fzd7 (122096462): frizzled-7 [K02432]
Fzd1 (122111920): frizzled-1 [K02432]
Nfkb1 (122127164): nuclear factor NF-kappa-B p105 subunit isoform X1 [K02580]
Notch1 (122108915): Notch 1 [K02599]
Tcf7 (122115432): transcription factor 7 isoform X1 [K02620]
Pik3r2 (122100872): LOW QUALITY PROTEIN: phosphatidylinositol 3-kinase regulatory subunit beta [K02649]
122108047: phosphoinositide-3-kinase regulatory subunit alpha/beta/delta [K02649]
Pik3r1 (122117343): phosphatidylinositol 3-kinase regulatory subunit alpha isoform X1 [K02649]
Prkca (122128350): protein kinase C alpha type [K02677; EC 2.7.11.13]
Ets1 (122104225): protein C-ets-1 isoform X1 [K02678]
Hras (122095011): GTPase HRas isoform X1 [K02833]
Fzd10 (122098849): frizzled-10 [K02842]
Fzd9 (122113827): frizzled-9 [K02842]
Lrp6 (122101230): low-density lipoprotein receptor-related protein 6 [K03068]
Lrp5 (122104921): low-density lipoprotein receptor-related protein 5 [K03068]
Frat1 (122115816): proto-oncogene FRAT1 [K03069]
Gsk3b (122096813): glycogen synthase kinase-3 beta [K03083; EC 2.7.11.26]
122112677: S-phase kinase-associated protein 1-like [K03094]
Skp1 (122115441): S-phase kinase-associated protein 1 [K03094]
Frat2 (122115797): GSK-3-binding protein FRAT2 [K03096]
Sos1 (122104519): son of sevenless homolog 1 isoform X1 [K03099]
Sos2 (122106484): son of sevenless homolog 2 [K03099]
Traf1 (122107096): TNF receptor-associated factor 1 [K03172]
Traf2 (122099715): TNF receptor-associated factor 2 [K03173; EC 2.3.2.27]
Traf3 (122122592): TNF receptor-associated factor 3 isoform X1 [K03174]
Traf6 (122117775): TNF receptor-associated factor 6 isoform X1 [K03175; EC 2.3.2.27]
Ntrk1 (122109658): high affinity nerve growth factor receptor [K03176; EC 2.7.10.1]
Wnt1 (122106358): proto-oncogene Wnt-1 [K03209]
Cul1 (122105888): cullin-1 [K03347]
Polk (122117376): DNA polymerase kappa [K03511; EC 2.7.7.7]
Rbx1 (122123619): E3 ubiquitin-protein ligase RBX1 [K03868; EC 2.3.2.32]
Cul2 (122113139): cullin-2 [K03870]
Vhl (122108173): von Hippel-Lindau disease tumor suppressor [K03871]
Eloc (122108699): elongin-C [K03872]
122099637: elongin-B-like [K03873]
122099638: elongin-B-like [K03873]
Elob (122123804): elongin-B [K03873]
Skp2 (122117008): S-phase kinase-associated protein 2 [K03875]
Kng1 (122098556): kininogen-1 isoform X1 [K03898]
F2r (122117244): proteinase-activated receptor 1 [K03914]
Bdkrb1 (122118653): B1 bradykinin receptor [K03915]
Bdkrb2 (122118756): B2 bradykinin receptor [K03916]
Hsp90ab1 (122101518): heat shock protein HSP 90-beta [K04079]
Hsp90aa1 (122122628): heat shock protein HSP 90-alpha [K04079]
Agtr1 (122095227): type-1 angiotensin II receptor [K04166]
Cxcr4 (122110827): C-X-C chemokine receptor type 4 [K04189]
Ednra (122127133): endothelin-1 receptor [K04197]
Ednrb (122112756): endothelin receptor type B [K04198]
Ptger1 (122119827): prostaglandin E receptor 1 [K04258]
Ptger2 (122106498): prostaglandin E receptor 2 [K04259]
Ptger3 (122109874): prostaglandin E receptor 3 [K04260]
Ptger4 (122116972): prostaglandin E receptor 4 [K04261]
Lpar6 (122112816): lysophosphatidic acid receptor 6 [K04273]
Lpar4 (122097683): lysophosphatidic acid receptor 4 [K04275]
Lpar1 (122121485): lysophosphatidic acid receptor 1 [K04289]
Lpar2 (122100828): lysophosphatidic acid receptor 2 [K04291]
Lpar3 (122106617): lysophosphatidic acid receptor 3 isoform X1 [K04294]
Prkacb (122104508): cAMP-dependent protein kinase catalytic subunit beta isoform X1 [K04345; EC 2.7.11.11]
Prkaca (122119798): cAMP-dependent protein kinase catalytic subunit alpha isoform X1 [K04345; EC 2.7.11.11]
Gna12 (122113573): guanine nucleotide-binding protein subunit alpha-12 [K04346]
Gng12 (122104327): guanine nucleotide-binding protein G(I)/G(S)/G(O) subunit gamma-12 [K04347]
Rasgrp1 (122114558): RAS guanyl-releasing protein 1 isoform X1 [K04350]
Egf (122127051): pro-epidermal growth factor [K04357]
Fgf17 (122096618): fibroblast growth factor 17 isoform X1 [K04358]
Fgf16 (122097662): fibroblast growth factor 16 [K04358]
Fgf3 (122099887): fibroblast growth factor 3 [K04358]
Fgf18 (122101870): fibroblast growth factor 18 [K04358]
Fgf6 (122102809): LOW QUALITY PROTEIN: fibroblast growth factor 6 [K04358]
Fgf5 (122106885): fibroblast growth factor 5 [K04358]
Fgf9 (122112831): fibroblast growth factor 9 [K04358]
Fgf7 (122114692): fibroblast growth factor 7 [K04358]
Fgf8 (122115956): fibroblast growth factor 8 isoform X1 [K04358]
Fgf10 (122117016): fibroblast growth factor 10 [K04358]
Fgf22 (122122838): fibroblast growth factor 22 [K04358]
Fgf20 (122127554): fibroblast growth factor 20 [K04358]
Pdgfa (122113621): platelet-derived growth factor subunit A isoform X1 [K04359]
Egfr (122112209): epidermal growth factor receptor isoform X1 [K04361; EC 2.7.10.1]
Fgfr1 (122107616): fibroblast growth factor receptor 1 isoform X1 [K04362; EC 2.7.10.1]
Pdgfra (122106871): platelet-derived growth factor receptor alpha [K04363; EC 2.7.10.1]
Grb2 (122128376): growth factor receptor-bound protein 2 isoform X1 [K04364]
Braf (122105936): serine/threonine-protein kinase B-raf isoform X1 [K04365; EC 2.7.11.1]
Raf1 (122107826): RAF proto-oncogene serine/threonine-protein kinase isoform X1 [K04366; EC 2.7.11.1]
Map2k1 (122114391): dual specificity mitogen-activated protein kinase kinase 1 isoform X1 [K04368; EC 2.7.12.2]
Map2k2 (122099331): dual specificity mitogen-activated protein kinase kinase 2 [K04369; EC 2.7.12.2]
Mapk1 (122095844): mitogen-activated protein kinase 1 [K04371; EC 2.7.11.24]
Mapk3 (122096287): mitogen-activated protein kinase 3 [K04371; EC 2.7.11.24]
Elk1 (122098786): ETS domain-containing protein Elk-1 isoform X1 [K04375]
Myc (122102408): myc proto-oncogene protein [K04377]
Fos (122118881): proto-oncogene c-Fos [K04379]
Axin2 (122094958): axin-2 [K04385]
Tgfbr2 (122096026): TGF-beta receptor type-2 [K04388; EC 2.7.11.30]
Faslg (122103807): tumor necrosis factor ligand superfamily member 6 [K04389]
Fas (122116005): tumor necrosis factor receptor superfamily member 6 [K04390]
Rac1 (122113510): ras-related C3 botulinum toxin substrate 1 isoform X1 [K04392]
Cdc42 (122115178): cell division control protein 42 homolog [K04393]
122119115: cell division control protein 42 homolog [K04393]
Casp7 (122115995): caspase-7 isoform X1 [K04397; EC 3.4.22.60]
Casp8 (122096450): caspase-8 [K04398; EC 3.4.22.61]
Casp9 (122099125): caspase-9 [K04399; EC 3.4.22.62]
Gadd45b (122099301): growth arrest and DNA damage-inducible protein GADD45 beta [K04402]
Gadd45a (122104319): growth arrest and DNA damage-inducible protein GADD45 alpha [K04402]
Gadd45g (122113654): growth arrest and DNA damage-inducible protein GADD45 gamma [K04402]
Stk4 (122120207): serine/threonine-protein kinase 4 [K04411]
Crkl (122095902): crk-like protein [K04438]
Crk (122102190): adapter molecule crk isoform X1 [K04438]
Mapk10 (122097824): mitogen-activated protein kinase 10 isoform X1 [K04440; EC 2.7.11.24]
Mapk9 (122115378): mitogen-activated protein kinase 9 isoform X1 [K04440; EC 2.7.11.24]
Mapk8 (122116492): mitogen-activated protein kinase 8 isoform X1 [K04440; EC 2.7.11.24]
Rps6ka5 (122118761): ribosomal protein S6 kinase alpha-5 [K04445; EC 2.7.11.1]
Jak2 (122124653): tyrosine-protein kinase JAK2 isoform X1 [K04447; EC 2.7.10.2]
Jun (122108943): transcription factor AP-1 [K04448]
Tp53 (122100440): cellular tumor antigen p53 [K04451]
Max (122117976): protein max isoform X1 [K04453]
Akt2 (122097416): RAC-beta serine/threonine-protein kinase [K04456; EC 2.7.11.1]
Akt1 (122101263): RAC-alpha serine/threonine-protein kinase [K04456; EC 2.7.11.1]
Akt3 (122126696): RAC-gamma serine/threonine-protein kinase isoform X1 [K04456; EC 2.7.11.1]
Mecom (122107242): histone-lysine N-methyltransferase MECOM isoform X1 [K04462; EC 2.1.1.367]
Chuk (122115917): inhibitor of nuclear factor kappa-B kinase subunit alpha isoform X1 [K04467; EC 2.7.11.10]
Nfkb2 (122115754): nuclear factor NF-kappa-B p100 subunit isoform X1 [K04469]
Rad51 (122114504): DNA repair protein RAD51 homolog 1 [K04482]
Tcf7l1 (122116902): transcription factor 7-like 1 [K04490]
Tcf7l2 (122115716): transcription factor 7-like 2 isoform X1 [K04491]
Lef1 (122127220): lymphoid enhancer-binding factor 1 isoform X1 [K04492]
Ctbp1 (122100656): LOW QUALITY PROTEIN: C-terminal-binding protein 1 [K04496; EC 1.1.1.428]
Ctbp2 (122126806): C-terminal-binding protein 2 isoform X1 [K04496; EC 1.1.1.428]
Ep300 (122123534): histone acetyltransferase p300 [K04498; EC 2.3.1.48]
Crebbp (122123684): CREB-binding protein isoform X1 [K04498; EC 2.3.1.48]
Smad2 (122104270): mothers against decapentaplegic homolog 2 [K04500]
Smad4 (122104309): mothers against decapentaplegic homolog 4 [K04501]
Ccnd1 (122099882): G1/S-specific cyclin-D1 [K04503]
Ppard (122111462): peroxisome proliferator-activated receptor delta [K04504]
Rhoa (122095683): transforming protein RhoA [K04513]
122115017: transforming protein RhoA-like [K04513]
Rock1 (122104238): rho-associated protein kinase 1 [K04514; EC 2.7.11.39]
Camk2g (122116510): calcium/calmodulin-dependent protein kinase type II subunit gamma isoform X1 [K04515; EC 2.7.11.17]
Camk2a (122118130): calcium/calmodulin-dependent protein kinase type II subunit alpha isoform X1 [K04515; EC 2.7.11.17]
